DTTP biosynthesis in Rhodovulum euryhalinum

Class: Pyrimidine metabolism. Proteins placed by automatic annotation (unreviewed entries).

Member: thymidylate synthase (FAD) (EC 2.1.1.148). Genes: thyX (EV655_12812, A0A4R2KNZ6)
  dUMP + (6R)-5,10-methylene-5,6,7,8-tetrahydrofolate + NADPH + H(+) = dTMP + (6S)-5,6,7,8-tetrahydrofolate + NADP(+) [RHEA:29043]
